Receptor: CRK36
Organism: Arabidopsis thaliana
Protein name: Cysteine-rich receptor-like protein kinase 36

Ligands in cell-cell communication lists:
AT5G10760: listed by PlantPhoneDB; from STRING